# Nucleotide metabolism > pyrimidines > de novo biosynthesis > carbamoyl phosphate synthetase heterodimer > large subunit

Organism: Pisum sativum
Source: MapMan bin assignment (PLAZA 5.0)

Genes assigned to this bin (1):
- Psat5g277200

Identifier: 6.2.1.1.1
Parent bin: Nucleotide metabolism > pyrimidines > de novo biosynthesis > carbamoyl phosphate synthetase heterodimer
